# Glutathione metabolism - Delftia lacustris
KEGG pathway dla00480
Organism: Delftia lacustris (Prokaryotes > Bacteria > Betaproteobacteria > Delftia)
Genes are placed on KEGG's reference pathway by orthology. The organism may not use every step.
Class: Metabolism > Metabolism of other amino acids

Glutathione biosynthesis, glutamate => glutathione (module M00118, complete in this genome):
Step 1: L-Glutamate => gamma-L-Glutamyl-L-cysteine. ATP + L-Glutamate + L-Cysteine <=> ADP + Orthophosphate + gamma-L-Glutamyl-L-cysteine (R00894, EC 6.3.2.2). Catalysed by glutamate---cysteine ligase: gshA (I6G47_11855), gshA (I6G47_21430); glutamate---cysteine ligase / carboxylate-amine ligase: I6G47_21080.
Step 2: gamma-L-Glutamyl-L-cysteine => Glutathione. ATP + gamma-L-Glutamyl-L-cysteine + Glycine <=> ADP + Orthophosphate + Glutathione (R00497, EC 6.3.2.3). Catalysed by glutathione synthase: gshB (I6G47_21415).

Further reactions:
* 5-Oxoproline => L-Glutamate. ATP + 5-Oxoproline + 2 H2O <=> ADP + Orthophosphate + L-Glutamate (R00251, EC 3.5.2.9). Catalysed by 5-oxoprolinase (ATP-hydrolysing): I6G47_31160; 5-oxoprolinase (ATP-hydrolysing) subunit A: I6G47_26965.
* NADPH + Glutathione disulfide => NADP+ + Glutathione. 2 Glutathione + NADP+ <=> Glutathione disulfide + NADPH + H+ (R00115, EC 1.8.1.7). Catalysed by glutathione reductase (NADPH): gorA (I6G47_12380).
* Glutathione => Glutathione disulfide. Hydrogen peroxide + 2 Glutathione <=> Glutathione disulfide + 2 H2O (R00274, EC 1.11.1.9). Catalysed by glutathione peroxidase: I6G47_20180.
* Glutathione => Cys-Gly + L-Glutamate. Glutathione + H2O <=> Cys-Gly + L-Glutamate (R00494, EC 3.4.19.13). Catalysed by gamma-glutamyltranspeptidase / glutathione hydrolase: I6G47_01650, ggt (I6G47_13930), ggt (I6G47_17485), I6G47_20755.
* Cys-Gly => Glycine + L-Cysteine. Cys-Gly + H2O <=> L-Cysteine + Glycine (R00899, EC 3.4.11.1, 3.4.11.2). Catalysed by leucyl aminopeptidase: I6G47_02225, I6G47_06300; aminopeptidase N: pepN (I6G47_07365).
* Glutathione + L-Amino acid => (5-L-Glutamyl)-L-amino acid + Cys-Gly. Glutathione + L-Amino acid <=> Cys-Gly + (5-L-Glutamyl)-L-amino acid (R01262, EC 2.3.2.2). Catalysed by gamma-glutamyltranspeptidase / glutathione hydrolase: I6G47_01650, ggt, I6G47_20755.
* RX + Glutathione => R-S-Glutathione. RX + Glutathione <=> Halide + R-S-Glutathione (R03522, EC 2.5.1.18). Catalysed by glutathione S-transferase: I6G47_01100, I6G47_01575, I6G47_07010, I6G47_07620, gstA (I6G47_07920), yfcF (I6G47_16610), I6G47_18255, gstA (I6G47_21905), I6G47_24640, I6G47_25715, I6G47_27105, I6G47_31910.
* R-S-Glutathione => R-S-Cysteinylglycine + L-Glutamate. R-S-Glutathione + H2O <=> R-S-Cysteinylglycine + L-Glutamate (R03916, EC 2.3.2.2). Catalysed by gamma-glutamyltranspeptidase / glutathione hydrolase: I6G47_01650, ggt, I6G47_20755.
* R-S-Cysteinylglycine => S-Substituted L-cysteine + Glycine. R-S-Cysteinylglycine + H2O <=> S-Substituted L-cysteine + Glycine (R04951, EC 3.4.11.1, 3.4.11.2). Catalysed by leucyl aminopeptidase: I6G47_02225, I6G47_06300; aminopeptidase N: pepN.
* Glutathione <=> Cys-Gly + 5-Oxoproline (R11861, EC 4.3.2.7). Catalysed by glutathione-specific gamma-glutamylcyclotransferase: I6G47_04460.
* Glutathione => Glutathione disulfide. 2 Glutathione + ROOH <=> Glutathione disulfide + H2O + ROH (R12578, EC 1.11.1.27). Catalysed by glutaredoxin/glutathione-dependent peroxiredoxin: I6G47_24335.
* NADP+ => NADPH. Isocitrate + NADP+ <=> 2-Oxoglutarate + CO2 + NADPH + H+ (R00267, EC 1.1.1.42). Catalysed by isocitrate dehydrogenase: icd (I6G47_05820), I6G47_05900.
* NADP+ => NADPH. beta-D-Glucose 6-phosphate + NADP+ <=> D-Glucono-1,5-lactone 6-phosphate + NADPH + H+ (R02736, EC 1.1.1.363, 1.1.1.49). Catalysed by glucose-6-phosphate 1-dehydrogenase: zwf (I6G47_27755).
* Putrescine => Spermidine. S-Adenosylmethioninamine + Putrescine <=> 5'-Methylthioadenosine + Spermidine (R01920, EC 2.5.1.16). Catalysed by spermidine synthase: I6G47_00220, speE (I6G47_20950), I6G47_28910.
* Cadaverine => Aminopropylcadaverine. S-Adenosylmethioninamine + Cadaverine <=> 5'-Methylthioadenosine + Aminopropylcadaverine (R08359, EC 2.5.1.16). Catalysed by spermidine synthase: I6G47_00220, speE, I6G47_28910.

Modules complete in this genome:
* Glutathione biosynthesis, glutamate => glutathione (M00118)
